Glutathione metabolism in Butyricimonas synergistica DSM 23225
Subsystem of AGORA2 Butyricimonas synergistica DSM 23225, a genome-scale metabolic model of Butyricimonas synergistica DSM 23225, version 2.01. It holds 3 reactions and 7 genes.

- L-cysteinylglycine + Water → L-cysteine + Glycine in the cytosol. Alanyl Aminopeptidase (Cys-Gly) (EC 3.4.11.1, 3.4.11.2, 3.4.11.23, 3.4.13.-, 3.4.13.18), encoded by (g.29568.CDS.1272 or g.29568.CDS.1284) or g.29568.CDS.2687 or (g.29568.CDS.1757 or g.29568.CDS.225) or g.29568.CDS.387.
- 2 Reduced glutathione + Nicotinamide adenine dinucleotide phosphate ⇌ Oxidized glutathione + proton + Nicotinamide adenine dinucleotide phosphate - reduced in the cytosol. glutathione disulfide reductase (EC 1.8.1.7), no gene assigned.
- 5-oxoprolinate + ATP + 2 Water → ADP + L-glutamate + proton + hydrogenphosphate in the cytosol. 5-Oxoproline Amidohydrolase (ATP-Hydrolysing) (Ir) (EC 3.5.2.9), encoded by g.29568.CDS.2234.

Genes: g.29568.CDS.1272, g.29568.CDS.1284, g.29568.CDS.2687, g.29568.CDS.1757, g.29568.CDS.225, g.29568.CDS.387, g.29568.CDS.2234